One subsystem of EMBL GEMs Spiroplasma eriocheiris DSM 21848, a genome-scale metabolic model of Spiroplasma eriocheiris DSM 21848: 4 reactions and 3 genes.
The model file names no subsystems; reactions are grouped by the subsystem or pathway that their identifiers have in BiGG, VMH, KEGG or MetaCyc, so a group may be only a fragment of its pathway.

1. L-allo-threonine dehydrogenase, EC 1.1.1.381
   L-Allo-threonine + NADP+ <=> L-2-Amino-3-oxobutanoate + H+ + NADPH  (cytosol)
   Genes: WP_047791738.1

2. Succinyl-diaminopimelate desuccinylase, EC 3.5.1.18
   H2O + N-Succinyl-LL-2,6-diaminoheptanedioate => LL-2,6-Diaminoheptanedioate + Succinate  (cytosol)
   Genes: WP_047790916.1 or WP_047791657.1

3. Succinyldiaminopimelate transaminase, EC 2.6.1.17
   2-Oxoglutarate + N-Succinyl-LL-2,6-diaminoheptanedioate <=> L-Glutamate + N-Succinyl-2-L-amino-6-oxoheptanedioate  (cytosol)

4. Tetrahydrodipicolinate succinylase, EC 2.3.1.117
   H2O + Succinyl-CoA + 2,3,4,5-Tetrahydrodipicolinate => CoA + N-Succinyl-2-L-amino-6-oxoheptanedioate  (cytosol)

Subsystem: Threonine and Lysine Metabolism